EMBL GEMs Jeotgalibacillus soli Cunha et al 2012 P9: Transport, Outer Membrane
Organism: Jeotgalibacillus soli Cunha et al 2012 P9
20 reactions and 2 genes.
The model file names no subsystems; reactions are grouped by the subsystem or pathway that their identifiers have in BiGG, VMH, KEGG or MetaCyc, so a group may be only a fragment of its pathway.

1. Ketogluconate transport via diffusion  extracellular to periplasm
   2-Dehydro-D-gluconate [extracellular space] ⇌ 2-Dehydro-D-gluconate [periplasm]

2. 3-methylbutanoic acid transport via diffusion (extracellular to periplasm)
   3-Methylbutanoic acid [extracellular space] ⇌ 3-Methylbutanoic acid [periplasm]
   Genes: WP_041088021.1

3. 4-hydroxybenzaldehyde transport via diffusion (extracellular to periplasm)
   4-Hydroxybenzaldehyde [extracellular space] ⇌ 4-Hydroxybenzaldehyde [periplasm]
   Genes: WP_041088021.1

4. 4-Hydroxybenzoate transport (extracellular)
   4-Hydroxybenzoate [extracellular space] ⇌ 4-Hydroxybenzoate [periplasm]
   Genes: WP_041088021.1

5. Benzoate transport via diffusion (extracellular to periplasm)
   Benzoate [extracellular space] ⇌ Benzoate [periplasm]
   Genes: WP_041088021.1

6. Catechol transport via diffusion  extracellular to periplasm
   Catechol [extracellular space] ⇌ Catechol [periplasm]

7. Fatty acid (dodecanoate) transport via facilitated irreversible diffusion (extracellular to periplasm)
   Dodecanoate (n-C12:0) [extracellular space] → Dodecanoate (n-C12:0) [periplasm]

8. Guanine transport via diffusion (extracellular to periplasm)
   Guanine [extracellular space] ⇌ Guanine [periplasm]
   Genes: WP_041088021.1

9. Hexadecanoate transport via facilitated irreversible diffusion (extracellular to periplasm)
   Hexadecanoate (n-C16:0) [extracellular space] → Hexadecanoate (n-C16:0) [periplasm]

10. Hexadecenoate transport via facilitated irreversible diffusion (extracellular to periplasm)
   Hexadecenoate (n-C16:1) [extracellular space] → Hexadecenoate (n-C16:1) [periplasm]

11. 4-hydroxyphenylacetate transport via diffusion (extracellular to periplasm)
   4-Hydroxyphenylacetate [extracellular space] ⇌ 4-Hydroxyphenylacetate [periplasm]
   Genes: WP_084219770.1

12. Isobutyrate transport via diffusion (extracellular to periplasm)
   Isobutyrate [extracellular space] ⇌ Isobutyrate [periplasm]
   Genes: WP_041088021.1

13. L-cysteate transport via ABC system  (extracellular to periplasm)
   L-Cysteate [extracellular space] ⇌ L-Cysteate [periplasm]
   Genes: WP_041088021.1

14. Octadecanoate transport via facilitated irreversible diffusion (extracellular to periplasm)
   Octadecanoate (n-C18:0) [extracellular space] → Octadecanoate (n-C18:0) [periplasm]

15. Octadecenoate (n-C18:1) transport via facilitated irreversible diffusion (extracellular to periplasm)
   Octadecenoate (n-C18:1) [extracellular space] → Octadecenoate (n-C18:1) [periplasm]

16. Oxalate:Formate antiporter (extracellular to periplasm)
   Oxalate [extracellular space] ⇌ Oxalate [periplasm]
   Genes: WP_041088021.1

17. Protoheme transport irreversible out via diffusion (periplasm to extracellular)
   Protoheme [periplasm] → Protoheme [extracellular space]

18. Toluene  outer membrane porin transport
   Toluene [extracellular space] ⇌ Toluene [periplasm]
   Genes: WP_041088021.1

19. Tetradecanoate transport via facilitated irreversible diffusion (extracellular to periplasm)
   Tetradecanoate (n-C14:0) [extracellular space] → Tetradecanoate (n-C14:0) [periplasm]

20. Tetradecenoate transport via facilitated irreversible diffusion (extracellular to periplasm)
   Tetradecenoate (n-C14:1) [extracellular space] → Tetradecenoate (n-C14:1) [periplasm]